Organism: Paenibacillus donghaensis. Proteins placed by automatic annotation (unreviewed entries).

Sub-pathway: glutaryl-CoA from L-lysine
Step 6 of 6: dihydrolipoyllysine-residue succinyltransferase (EC 2.3.1.61). Genes: B9T62_33920 (A0A2Z2KNT6)
  N(6)-[(R)-dihydrolipoyl]-L-lysyl-[protein] + succinyl-CoA = N(6)-[(R)-S(8)-succinyldihydrolipoyl]-L-lysyl-[protein] + CoA [RHEA:15213]

Pathway: L-lysine degradation via saccharopine pathway (amino-acid degradation) in Paenibacillus donghaensis.
